A6KJF4
Organism: Rattus norvegicus (translated from human by orthology)
Evidence: text mining, prediction, high-throughput screens or automatic expansion of pathway diagrams; not curated as such by hand
Identifier: A6KJF4

Text-mined or predicted regulation:
- E2f4 regulates transcription of A6KJF4 [HTRIdb, PAZAR, DoRothEA confidence D; PMID 17531812]
- Transcription factors without a cited paper, each regulates transcription of A6KJF4: A0A8I5ZMQ8, Ets1, Foxp1, Gata3, Mitf, Tfap2c, Tp53 [PAZAR, DoRothEA confidence D]; A6HID6, Setdb1, Sox11 [ReMap, DoRothEA confidence D]